# RNA processing > organelle machinery > pre-mRNA splicing

Organism: Vaccinium macrocarpon
Source: MapMan bin assignment (PLAZA 5.0)

RNA processing > organelle machinery > pre-mRNA splicing > plastidial RNA splicing (15):
- vmacro16298
- vmacro13173
- vmacro02172
- vmacro01647
- vmacro05789
- vmacro19244
- vmacro05539
- vmacro05388
- vmacro16278
- vmacro16300
- vmacro04630
- vmacro05387
- vmacro16452
- vmacro22700
- vmacro08409

RNA processing > organelle machinery > pre-mRNA splicing > mitochondrial RNA splicing (19):
- vmacro00359
- vmacro03962
- vmacro04233
- vmacro05874
- vmacro08193
- vmacro08196
- vmacro09165
- vmacro09166
- vmacro11730
- vmacro12358
- vmacro12792
- vmacro13352
- vmacro14147
- vmacro15753
- vmacro16952
- vmacro18843
- vmacro19219
- vmacro21895
- vmacro23496

Identifier: 16.11.4
Parent bin: RNA processing > organelle machinery
Child terms with annotated genes: RNA processing > organelle machinery > pre-mRNA splicing > plastidial RNA splicing (15); RNA processing > organelle machinery > pre-mRNA splicing > mitochondrial RNA splicing (19)
